One subsystem of EMBL GEMs Vulgatibacter incomptus DSM 27710, a genome-scale metabolic model of Vulgatibacter incomptus DSM 27710: 9 reactions and 12 genes.
The model file names no subsystems; reactions are grouped by the subsystem or pathway that their identifiers have in BiGG, VMH, KEGG or MetaCyc, so a group may be only a fragment of its pathway.

1. Aspartate-semialdehyde dehydrogenase, EC 1.2.1.11
   L-Aspartate 4-semialdehyde + NADP+ + Phosphate <-> 4-Phospho-L-aspartate + H+ + NADPH  (cytosol)
   Genes: WP_050725679.1

2. Aspartate kinase, EC 2.7.2.4
   L-Aspartate + ATP <-> 4-Phospho-L-aspartate + ADP  (cytosol)
   Genes: WP_050725689.1

3. L-allo-threonine dehydrogenase, EC 1.1.1.381
   L-Allo-threonine + NADP+ <-> L-2-Amino-3-oxobutanoate + H+ + NADPH  (cytosol)
   Genes: WP_050726477.1 or WP_050727570.1

4. Dihydrodipicolinate synthase
   L-Aspartate 4-semialdehyde + Pyruvate -> 2,3-Dihydrodipicolinate + H+ + 2 H2O  (cytosol)
   Genes: WP_050726039.1

5. Dihydrodipicolinate reductase (NADPH), EC 1.3.1.26
   2,3-Dihydrodipicolinate + H+ + NADPH -> NADP+ + 2,3,4,5-Tetrahydrodipicolinate  (cytosol)
   Genes: WP_050727524.1

6. Tetrahydrodipicolinate succinylase, EC 2.3.1.117
   H2O + Succinyl-CoA + 2,3,4,5-Tetrahydrodipicolinate -> CoA + N-Succinyl-2-L-amino-6-oxoheptanedioate  (cytosol)
   Genes: WP_082343400.1

7. Succinyldiaminopimelate transaminase, EC 2.6.1.17
   2-Oxoglutarate + N-Succinyl-LL-2,6-diaminoheptanedioate <-> L-Glutamate + N-Succinyl-2-L-amino-6-oxoheptanedioate  (cytosol)
   Genes: WP_050724319.1 or WP_050725761.1

8. Succinyl-diaminopimelate desuccinylase, EC 3.5.1.18
   H2O + N-Succinyl-LL-2,6-diaminoheptanedioate -> LL-2,6-Diaminoheptanedioate + Succinate  (cytosol)
   Genes: WP_050725742.1 or WP_082343191.1

9. Diaminopimelate epimerase, EC 5.1.1.7
   LL-2,6-Diaminoheptanedioate <-> Meso-2,6-Diaminoheptanedioate  (cytosol)
   Genes: WP_050725762.1

Subsystem: Threonine and Lysine Metabolism